Pathway: Ribosome - Sporomusa carbonis
KEGG pathway scao03010
Organism: Sporomusa carbonis (Prokaryotes > Bacteria > other Bacillota > Sporomusa)
The steps and any description are KEGG's general ones. This genome's genes are matched to them by orthology.
Class: Genetic Information Processing > Translation

[Genes]
SCACP_00180: 16S ribosomal RNA [K01977]
SCACP_00370: 16S ribosomal RNA [K01977]
SCACP_00560: 16S ribosomal RNA [K01977]
SCACP_00750: 16S ribosomal RNA [K01977]
SCACP_03660: 16S ribosomal RNA [K01977]
SCACP_06350: 16S ribosomal RNA [K01977]
SCACP_09500: 16S ribosomal RNA [K01977]
SCACP_11420: 16S ribosomal RNA [K01977]
SCACP_23540: 16S ribosomal RNA [K01977]
SCACP_23690: 16S ribosomal RNA [K01977]
SCACP_23900: 16S ribosomal RNA [K01977]
SCACP_00190: 23S ribosomal RNA [K01980]
SCACP_00380: 23S ribosomal RNA [K01980]
SCACP_00570: 23S ribosomal RNA [K01980]
SCACP_00760: 23S ribosomal RNA [K01980]
SCACP_03700: 23S ribosomal RNA [K01980]
SCACP_06380: 23S ribosomal RNA [K01980]
SCACP_09510: 23S ribosomal RNA [K01980]
SCACP_11430: 23S ribosomal RNA [K01980]
SCACP_23680: 23S ribosomal RNA [K01980]
SCACP_23860: 23S ribosomal RNA [K01980]
SCACP_00770: 5S ribosomal RNA [K01985]
SCACP_03690: 5S ribosomal RNA [K01985]
SCACP_03710: 5S ribosomal RNA [K01985]
SCACP_06370: 5S ribosomal RNA [K01985]
SCACP_23870: 5S ribosomal RNA [K01985]
ispH (SCACP_18740): (GenBank) 4-hydroxy-3-methylbut-2-enyl diphosphate reductase [K02945]
rpsB (SCACP_16430): (GenBank) 30S ribosomal protein S2 [K02967]
rpsC (SCACP_04320): (GenBank) 30S ribosomal protein S3 [K02982]
rpsD (SCACP_04530): (GenBank) 30S ribosomal protein S4 [K02986]
rpsE (SCACP_04430): (GenBank) 30S ribosomal protein S5 [K02988]
rpsF (SCACP_41070): (GenBank) 30S ribosomal protein S6 [K02990]
rpsG (SCACP_04220): (GenBank) 30S ribosomal protein S7 [K02992]
rpsH (SCACP_04400): (GenBank) 30S ribosomal protein S8 [K02994]
rpsI (SCACP_04610): (GenBank) 30S ribosomal protein S9 [K02996]
rpsJ (SCACP_04250): (GenBank) 30S ribosomal protein S10 [K02946]
rpsK (SCACP_04520): (GenBank) 30S ribosomal protein S11 [K02948]
rpsL (SCACP_04210): (GenBank) 30S ribosomal protein S12 [K02950]
rpsM (SCACP_04510): (GenBank) 30S ribosomal protein S13 [K02952]
rpsN1 (SCACP_04390): (GenBank) 30S ribosomal protein S14 [K02954]
rpsO (SCACP_16660): (GenBank) 30S ribosomal protein S15 [K02956]
rpsP (SCACP_15720): (GenBank) 30S ribosomal protein S16 [K02959]
rpsQ (SCACP_04350): (GenBank) 30S ribosomal protein S17 [K02961]
rpsR (SCACP_41050): (GenBank) 30S ribosomal protein S18 [K02963]
rpsS (SCACP_04300): (GenBank) 30S ribosomal protein S19 [K02965]
rpsT (SCACP_21020): (GenBank) 30S ribosomal protein S20 [K02968]
rpsU (SCACP_20870): (GenBank) 30S ribosomal protein S21 [K02970]
rplA (SCACP_04140): (GenBank) 50S ribosomal protein L1 [K02863]
rplB (SCACP_04290): (GenBank) 50S ribosomal protein L2 [K02886]
rplC (SCACP_04260): (GenBank) 50S ribosomal protein L3 [K02906]
rplD (SCACP_04270): (GenBank) 50S ribosomal protein L4 [K02926]
rplE (SCACP_04380): (GenBank) 50S ribosomal protein L5 [K02931]
rplF (SCACP_04410): (GenBank) 50S ribosomal protein L6 [K02933]
rplGB (SCACP_04200): (GenBank) Ribosome-associated protein L7Ae-like protein [K07590]
rplI (SCACP_41010): (GenBank) 50S ribosomal protein L9 [K02939]
rplJ (SCACP_04150): (GenBank) 50S ribosomal protein L10 [K02864]
rplK (SCACP_04130): (GenBank) 50S ribosomal protein L11 [K02867]
rplL (SCACP_04160): (GenBank) 50S ribosomal protein L7/L12 [K02935]
rplM (SCACP_04600): (GenBank) 50S ribosomal protein L13 [K02871]
rplN (SCACP_04360): (GenBank) 50S ribosomal protein L14 [K02874]
rplO (SCACP_04450): (GenBank) 50S ribosomal protein L15 [K02876]
rplP (SCACP_04330): (GenBank) 50S ribosomal protein L16 [K02878]
rplQ (SCACP_04550): (GenBank) 50S ribosomal protein L17 [K02879]
rplR (SCACP_04420): (GenBank) 50S ribosomal protein L18 [K02881]
rplS (SCACP_15780): (GenBank) 50S ribosomal protein L19 [K02884]
rplT (SCACP_20270): (GenBank) 50S ribosomal protein L20 [K02887]
rplU (SCACP_13690): (GenBank) 50S ribosomal protein L21 [K02888]
rplV (SCACP_04310): (GenBank) 50S ribosomal protein L22 [K02890]
rplW (SCACP_04280): (GenBank) 50S ribosomal protein L23 [K02892]
rplX (SCACP_04370): (GenBank) 50S ribosomal protein L24 [K02895]
rpmA (SCACP_13710): (GenBank) 50S ribosomal protein L27 [K02899]
rpmB (SCACP_17880): (GenBank) 50S ribosomal protein L28 [K02902]
rpmC (SCACP_04340): (GenBank) 50S ribosomal protein L29 [K02904]
rpmD (SCACP_04440): (GenBank) 50S ribosomal protein L30 [K02907]
rpmE (SCACP_33230): (GenBank) 50S ribosomal protein L31 [K02909]
rpmF (SCACP_15550): (GenBank) 50S ribosomal protein L32 [K02911]
rpmGA (SCACP_04090): (GenBank) 50S ribosomal protein L33 1 [K02913]
rpmI (SCACP_20280): (GenBank) 50S ribosomal protein L35 [K02916]
